RNA biosynthesis > DNA-binding transcriptional regulation > basic DNA-binding domain > basic helix-loop-helix (bHLH) domain > bHLH class-II transcription factor
Solanum tuberosum, MapMan bin assignment (Mercator4 v7, UniTato)

Identifier: 14.5.1.2.3
Parent bin: RNA biosynthesis > DNA-binding transcriptional regulation > basic DNA-binding domain > basic helix-loop-helix (bHLH) domain

Genes assigned to this bin (2):
- Soltu.DM.01G029190
- Soltu.DM.01G029200
